EMBL GEMs Erwinia amylovora CFBP1430, a genome-scale metabolic model of Erwinia amylovora CFBP1430: subsystems with one or two reactions
The model file names no subsystems; reactions are grouped by the subsystem or pathway that their identifiers have in BiGG, VMH, KEGG or MetaCyc, so a group may be only a fragment of its pathway.

Urea cycle and metabolism of amino groups
- 4-Aminobutanal + H2O + NADP+ → 4-Aminobutanoate + 2 H+ + NADPH in the cytosol. 4-Aminobutyraldehyde:NAD+ oxidoreductase (EC 1.2.1.3), encoded by ACFXQC_RS13115.

Carbohydrate Metabolism
- (S)-2-Acetolactate + H+ → CO2 + R Acetoin in the cytosol. Acetolactate decarboxylase (EC 4.1.1.5), encoded by budA.

Vitamins and Cofactor Biosynthesis
- CoA + H2O → 2 H+ + Pantetheine 4'-phosphate + Adenosine 3',5'-bisphosphate in the cytosol. Acyl Carrier Protein Synthase (EC 3.6.1.-), encoded by ACFXQC_RS09860.

Glycerolipid metabolism
- D-Glyceraldehyde + H+ + NADPH → Glycerol + NADP+ in the cytosol. Alcohol dehydrogenase  glycerol  NADP (EC 1.1.1.72), encoded by ACFXQC_RS10935.
- D-Glyceraldehyde + H2O + NAD+ → (R)-Glycerate + 2 H+ + NADH in the cytosol. D-Glyceraldehyde dehydrogenase (EC 1.2.1.3), encoded by ACFXQC_RS13115.

Redox Metabolism
- Formaldehyde + H2O + NAD+ → Formate + 2 H+ + NADH in the cytosol. Aldehyde dehydrogenase  formaldehyde  NAD (EC 1.2.1.46), encoded by ACFXQC_RS15755.

beta-Alanine metabolism
- Beta-Alanine + Pyruvate ⇌ L-Alanine + Malonate semialdehyde in the cytosol. B alanine pyruvate aminotransferase (EC 2.6.1.18), no gene assigned.

ARG transport
- Ornithine [cytosol] + L-Arginine [extracellular space] ⇌ L-Arginine [cytosol] + Ornithine [extracellular space]. Arginine/ornithine antiporter, encoded by ACFXQC_RS08985.

Glycine, serine and threonine metabolism
- Betaine aldehyde + H2O + NAD+ → Glycine betaine + 2 H+ + NADH in the cytosol. Betaine-aldehyde dehydrogenase (EC 1.2.1.8), encoded by betB.

Alternate Carbon and Nitrogen source, Amines and Polyamines Metabolism
- Betaine aldehyde + H2O + NADP+ → Glycine betaine + 2 H+ + NADPH in the cytosol. Betaine-aldehyde dehydrogenase (EC 1.2.1.8), encoded by betB.

Aromatic Compound degradation
- CoA + 4 H+ + O-Succinylbenzoyl-CoA ⇌ Succinyl-CoA + Benzoyl-CoA in the cytosol. Benzoylsuccinyl-CoA thiolase, no gene assigned.
- 4 H+ + Succinyl-CoA + Benzoate ⇌ Succinate + Benzoyl-CoA in the cytosol. Succinyl:benzoate CoA transferase, encoded by ACFXQC_RS13120.

Butanoate metabolism
- NAD+ + R R 2 3 Butanediol ⇌ H+ + NADH + R Acetoin in the cytosol. R R  butanediol dehydrogenase (EC 1.1.1.4), encoded by ACFXQC_RS10620.
- CO2 + H2O ⇌ H+ + Bicarbonate in the cytosol. HCO3 equilibration reaction (EC 4.2.1.1), encoded by ACFXQC_RS08780 or ACFXQC_RS14755 or ACFXQC_RS14760 or can (can also be spontaneous).

Cellulose Metabolism
- Phosphate + Cellobiose ⇌ D-Glucose 1-phosphate + D-Glucose in the cytosol. Cellobiose phosphorylase (EC 2.4.1.20), no gene assigned.

Other Amino Acid Metabolism
- Choline + NAD+ → Betaine aldehyde + H+ + NADH in the cytosol. Choline dehydrogenase (EC 1.1.1.1), encoded by betA.
- D-Alanine + H2O + O2 → Hydrogen peroxide + Ammonium + Pyruvate in the cytosol. D amino acid oxidase (EC 1.4.3.3), encoded by ACFXQC_RS12510.

Nucleotides
- CMP + CTP ⇌ 2 CDP in the cytosol. Adenylate kinase, encoded by adk.
- CTP + DCMP ⇌ CDP + DCDP in the cytosol. Adenylate kinase, encoded by adk.

Nucleotide Metabolism
- ATP + Ammonium + UTP → ADP + CTP + 2 H+ + Phosphate in the cytosol. CTP synthase  NH3 (EC 6.3.4.2), encoded by WP_004155946.1.
- H+ + H2O + 5-Methylcytosine ⇌ Ammonium + Thymine in the cytosol. 5-Methylcytosine aminohydrolase (EC 3.5.4.1), encoded by tadA.

Methane metabolism
- Formate + NAD+ → CO2 + NADH in the cytosol. Formate dehydrogenase (EC 1.2.1.2), encoded by ACFXQC_RS09310 and fdhD.

Phosphate and sulfur
- Methanesulfonate + O2 + Flavin mononucleotide reduced → Formaldehyde + FMN + H+ + H2O + Sulfite in the cytosol. FmnRD dependent monooxygenase  methanesulfonate, encoded by ssuD.
- 4 H+ + 3 NADPH + Sulfite → 3 H2O + Hydrogen sulfide + 3 NADP+ in the cytosol. Sulfite reductase  NADPH2 (EC 1.8.1.2), encoded by ACFXQC_RS01885.

Iron uptake and metabolism
- 2 Flavodoxin semi oxidized + NADPH → 2 Flavodoxin reduced + H+ + NADP+ in the cytosol. Flavodoxin reductase (NADPH), encoded by (fpr and fldB) or (fpr and fldA).

Membrane bioenergetics
- FMN + H+ + NADPH → NADP+ + Flavin mononucleotide reduced in the cytosol. FMN reductase  NADPH dependent, encoded by nfsA.

Photosynthesis
- H+ + NADP+ + 2 Reduced ferredoxin ⇌ NADPH + 2 Oxidized ferredoxin in the cytosol. Ferredoxin---NADP+ reductase (EC 1.18.1.2), no gene assigned.

Glycolysis
- FAD [cytosol] + D-Gluconate [periplasm] ⇌ FADH2 [cytosol] + 2-Dehydro-D-gluconate [periplasm]. GADktpp (EC 1.1.99.3), encoded by ACFXQC_RS15610 and ACFXQC_RS15615.

Galactose metabolism
- Alpha-D-Galactose 1-phosphate + H+ + UTP ⇌ Diphosphate + UDPgalactose in the cytosol. Galactose 1 phosphate uridylyltransferase (EC 2.7.7.64), no gene assigned.

Glyoxylate and dicarboxylate metabolism
- Glycine + H2O + O2 → Glyoxylate + Hydrogen peroxide + Ammonium in the cytosol. Glycine oxidase (EC 1.4.3.19, 1.4.3.3), encoded by ACFXQC_RS12510.
- Glyoxylate + H2O + NAD+ → 2 H+ + NADH + Oxalate in the cytosol. Glyoxylate oxidase, encoded by ACFXQC_RS13115.

Calvin cycle/Pentose phosphate pathway
- (R)-S-Lactoylglutathione ⇌ Reduced glutathione + Methylglyoxal in the cytosol. Glyoxalase I; Ni-dependent (EC 4.4.1.5), encoded by gloA.

Purine metabolism
- Guanosine + H2O → Guanine + D-Ribose in the cytosol. Gnnuc (EC 3.2.2.8), encoded by ACFXQC_RS00640.

Glutathione metabolism
- 2 Reduced glutathione + Hydrogen peroxide → Oxidized glutathione + 2 H2O in the cytosol. Glutathione peridoxase (EC 1.11.1.9), encoded by WP_004157380.1.

Central Metabolism
- Myo-Inositol + NAD+ → H+ + NADH + 2-Inosose in the cytosol. Inositol 2-dehydrogenase (EC 1.1.1.18), encoded by ACFXQC_RS00905.

Starch and sucrose metabolism
- H2O + Maltose → 2 D-Glucose in the cytosol. Alpha glucosidase (EC 3.2.1.20), encoded by ACFXQC_RS09150.
- H2O + Trehalose → 2 D-Glucose in the extracellular space. Alpha,alpha-trehalase (EC 3.2.1.28), encoded by treA.

Polyprenyl Metabolism
- 2-C-methyl-D-erythritol 2,4-cyclodiphosphate + H+ → 1-hydroxy-2-methyl-2-(E)-butenyl 4-diphosphate + H2O in the cytosol. 2C-methyl-D-erythritol 2,4 cyclodiphosphate dehydratase, encoded by ispG.

Inositol phosphate metabolism
- D-Glucose 6-phosphate → 1D-myo-Inositol 1-phosphate in the cytosol. Myo Inositol 1 phosphate synthase (EC 5.5.1.4), no gene assigned.

Inositol Metabolism
- CoA + Malonate semialdehyde + NAD+ → Acetyl-CoA + CO2 + NADH in the cytosol. Methylmalonate-semialdehyde dehydrogenase (malonic semialdehyde) (EC 1.2.1.27), encoded by ACFXQC_RS00880.

Oxidoreduction of electron transfer metabolites
- 4.5 H+ [cytosol] + NADH [cytosol] + Ubiquinone-8 [cytosol] → NAD+ [cytosol] + Ubiquinol-8 [cytosol] + 3.5 H+ [extracellular space]. NADH dehydrogenase (ubiquinone-8 & 3.5 protons) (EC 1.6.5.3), encoded by nuoN and WP_004158586.1 and nuoL and nuoK and nuoJ and nuoI and nuoH and nuoF and nuoE and WP_004158607.1 and ACFXQC_RS11480 and nuoA and nuoG.

Other
- H+ + Ammonia ⇌ Ammonium in the cytosol. Ammomnium proton dissociation, spontaneous (no gene).

Biomass and maintenance functions
- ATP + H2O → ADP + H+ + Phosphate in the cytosol. Nucleoside-triphosphatase (ATP) (EC 3.6.4.9), encoded by dnaK or rsgA or ftsH.
- ATP + H2O → ADP + H+ + Phosphate in the cytosol. ATP maintenance requirement (EC 3.6.1.15, 3.6.1.3, 3.6.1.5), spontaneous (no gene).

Nitrite metabolism
- Nitrate + Reduced thioredoxin → H2O + Nitrite + Oxidized thioredoxin in the cytosol. NTRARz, encoded by ACFXQC_RS04930.

ORN transport
- ATP [cytosol] + H2O [cytosol] + Ornithine [extracellular space] → ADP [cytosol] + H+ [cytosol] + Ornithine [cytosol] + Phosphate [cytosol]. Ornithine transport via ABC system (EC 3.6.3.21), encoded by hisP and ACFXQC_RS11590 and ACFXQC_RS11595 and argT.

Amino Acid Metabolism
- N2-Acetyl-L-ornithine + L-Glutamate ⇌ N-Acetyl-L-glutamate + Ornithine in the cytosol. Ornithine transacetylase (EC 2.3.1.35), encoded by ACFXQC_RS06415.

Respiration
- ATP + Diphosphate → ADP + Inorganic triphosphate in the cytosol. Polyphosphate kinase, encoded by ppk1.
- ATP + Phosphate → ADP + Diphosphate in the cytosol. Polyphosphate kinase, encoded by ppk1.

Raffinose Metabolism
- H2O + Raffinose → D-Fructose + Melibiose in the cytosol. Raffinose hydrolyzing enzyme (EC 3.2.1.26), encoded by ACFXQC_RS08070.

Alternate Carbon source
- H2O + Raffinose → D-Fructose + Melibiose in the periplasm. Raffinose hydrolase (EC 3.2.1.26), no gene assigned.

Fructose and mannose metabolism
- NAD+ + D-Sorbitol → D-Fructose + H+ + NADH in the cytosol. D sorbitol dehydrogenase  D fructose producing (EC 1.1.1.15), encoded by ACFXQC_RS14795.

PEP-dependent transporter
- Phosphoenolpyruvate [cytosol] + D-Sorbitol [extracellular space] → Pyruvate [cytosol] + D-Sorbitol 6-phosphate [cytosol]. D-sorbitol transport via PEP:Pyr PTS, encoded by ptsH and ptsI and ACFXQC_RS14700 and srlE and srlA.

Secondary transporters
- H+ [extracellular space] + D-Sorbitol [extracellular space] → H+ [cytosol] + D-Sorbitol [cytosol]. D sorbitol transport in via proton symport, encoded by ACFXQC_RS13680.

Cofactor and Prosthetic Group Metabolism
- Hydrogen peroxide + Reduced thioredoxin → 2 H2O + Oxidized thioredoxin in the cytosol. Hydrogen peroxide reductase (thioredoxin) (EC 1.11.1.16), encoded by WP_004157380.1 or (trxA and bcp) or (bcp and trxC).

Glycine, serine, alanine, and threonine metabolism
- L-Allo-threonine → Acetaldehyde + Glycine in the cytosol. L-allo-Threonine Aldolase (EC 4.1.2.5), encoded by ltaE or glyA.
- L-Threonine → Acetaldehyde + Glycine in the cytosol. Threonine aldolase (EC 4.1.2.5), encoded by ltaE or glyA.

Thiamine metabolism
- H2O + Thiamin → 4-Amino-5-hydroxymethyl-2-methylpyrimidine + 4-Methyl-5-(2-hydroxyethyl)-thiazole + H+ in the cytosol. Thiaminase (EC 3.5.99.2), no gene assigned.

Tryptophan metabolism
- 2-Oxoglutarate + L-Tryptophan ⇌ L-Glutamate + Indolepyruvate in the cytosol. Tryptophan transaminase (EC 2.6.1.27), encoded by WP_004155282.1 or gsiC or ACFXQC_RS15775.

Nucleotides and nucleic acids
- 2 H2O + O2 + Urate → Allantoin + CO2 + Hydrogen peroxide in the cytosol. Uricase (EC 1.7.3.3), encoded by WP_004156053.1 and uraD and uraH and hpxO.

Pyrimidine metabolism
- ITP + Uridine → H+ + IDP + UMP in the cytosol. Uridine kinase (ITP:Uridine) (EC 2.7.1.48), encoded by ACFXQC_RS01310.